L-cysteine biosynthesis in Clupea harengus

Class: Amino-acid biosynthesis. Proteins placed by automatic annotation (unreviewed entries).

Sub-pathway: L-cysteine from L-homocysteine and L-serine
Step 1 of 2: cystathionine beta-synthase (EC 4.2.1.22). Genes: LOC105908670 (A0A6P3WA36), LOC122131718 (A0A8M1KE19)
  L-homocysteine + L-serine = L,L-cystathionine + H2O [RHEA:10112]
Step 2 of 2: cystathionine gamma-lyase (EC 4.4.1.1); homocysteine desulfhydrase (EC 4.4.1.2). Genes: cth (A0A8M1KFX0)
  L,L-cystathionine + H2O = 2-oxobutanoate + L-cysteine + NH4(+) [RHEA:14005]
  L-cysteine + H2O = hydrogen sulfide + pyruvate + NH4(+) + H(+) [RHEA:24931]
  L-homoserine = 2-oxobutanoate + NH4(+) [RHEA:24923]
  L-homocysteine + H2O = 2-oxobutanoate + hydrogen sulfide + NH4(+) + H(+) [RHEA:14501]
  L-selenocystathionine + H2O = L-selenocysteine + 2-oxobutanoate + NH4(+) [RHEA:31151]
